Organism: Zea mays CML52
Source: MaizeGDB_E2P2_CML52 E2P2 pathway table (computationally predicted pathway/genome database)

Steps:
1. L-tyrosine + dioxygen + a reduced [NADPH-hemoprotein reductase] => N-hydroxy-L-tyrosine + H2O + an oxidized [NADPH-hemoprotein reductase] + H+ (EC 1.14.13.41)
   no enzyme is linked to this step in the database
2. N-hydroxy-L-tyrosine + dioxygen + a reduced [NADPH-hemoprotein reductase] => N,N-dihydroxy-L-tyrosine + an oxidized [NADPH-hemoprotein reductase] + H2O (EC 1.14.13.41)
   no enzyme is linked to this step in the database
3. H+ + N,N-dihydroxy-L-tyrosine => (E)-4-hydroxyphenylacetaldehyde oxime + CO2 + H2O (EC 1.14.13.41)
   no enzyme is linked to this step in the database
4. (E)-4-hydroxyphenylacetaldehyde oxime => (Z)-[(4-hydroxyphenyl)acetaldehyde oxime]
   no enzyme is linked to this step in the database
5. (Z)-[(4-hydroxyphenyl)acetaldehyde oxime] => 4-hydroxyphenylacetonitrile + H2O
   no enzyme is linked to this step in the database
6. 4-hydroxyphenylacetonitrile + dioxygen + a reduced [NADPH-hemoprotein reductase] => (S)-4-hydroxymandelonitrile + H2O + an oxidized [NADPH-hemoprotein reductase] (EC 1.14.13.42)
   no enzyme is linked to this step in the database
7. UDP-α-D-glucose + (S)-4-hydroxymandelonitrile => H+ + UDP + dhurrin (EC 2.4.1.85)
   enzyme: cyanohydrin beta-glucosyltransferase, encoded by Zm00019ab056360, Zm00019ab060140, Zm00019ab131780

Genes (3): Zm00019ab056360, Zm00019ab060140, Zm00019ab131780

This is the pathway dhurrin biosynthesis

Identifier: PWY-861
Pathway class: Cyanogenic Glucoside Biosynthesis
Evidence in the reference record: computational

Summary (from the reference record of this pathway):
Dhurrin is a cyanogenic glucoside produced by seedlings of Sorghum bicolor. It functions as a plant defense compound. [PMID 11312134, 10585420]
